Protein homeostasis > protein quality control > ER Quality Control (ERQC) machinery > calnexin/calreticulin chaperone system > alpha-1,2 mannosidase (MNS)
Citrus clementina, MapMan bin assignment (PLAZA 5.0)

Identifier: 19.1.1.1.3
Parent bin: Protein homeostasis > protein quality control > ER Quality Control (ERQC) machinery > calnexin/calreticulin chaperone system

Genes assigned to this bin (1):
- LOC18050715 (mannosyl-oligosaccharide 1,2-alpha-mannosidase MNS3)
